Taurine and hypotaurine metabolism - Rhizobium brockwellii
KEGG pathway rbw00430
Organism: Rhizobium brockwellii (Prokaryotes > Bacteria > Alphaproteobacteria > Rhizobium)
Genes are placed on KEGG's reference pathway by orthology. The organism may not use every step.
Class: Metabolism > Metabolism of other amino acids

Reactions
- Acetyl phosphate <=> Acetate. ATP + Acetate <=> ADP + Acetyl phosphate (R00315, EC 2.7.2.1). Catalysed by acetate kinase: RLCC275e_17780.
- L-Glutamate => 2-Oxoglutarate. L-Glutamate + NAD+ + H2O <=> 2-Oxoglutarate + Ammonia + NADH + H+ (R00243, EC 1.4.1.2). Catalysed by glutamate dehydrogenase: RLCC275e_21770.
- Taurine => 5-L-Glutamyl-taurine. (5-L-Glutamyl)-peptide + Taurine <=> Peptide + 5-L-Glutamyl-taurine (R01687, EC 2.3.2.2). Catalysed by gamma-glutamyltranspeptidase / glutathione hydrolase: ggt (RLCC275e_18325), RLCC275e_21105, ggt (RLCC275e_24930).
- L-Alanine <=> Pyruvate. L-Alanine + NAD+ + H2O <=> Pyruvate + Ammonia + NADH + H+ (R00396, EC 1.4.1.1). Catalysed by alanine dehydrogenase: ald (RLCC275e_07940).
